Pyridoxine 5'-phosphate biosynthesis in Bifidobacterium subtile

Class: Cofactor biosynthesis. Proteins placed by automatic annotation (unreviewed entries).

Sub-pathway: pyridoxine 5'-phosphate from D-erythrose 4-phosphate
Step 3 of 5: phosphoserine transaminase (EC 2.6.1.52). Genes: serC (BISU_1631, A0A087E3T1)
  4-(phosphooxy)-L-threonine + 2-oxoglutarate = (R)-3-hydroxy-2-oxo-4-phosphooxybutanoate + L-glutamate [RHEA:16573]
  O-phospho-L-serine + 2-oxoglutarate = 3-phosphooxypyruvate + L-glutamate [RHEA:14329]
